A KEGG organism pathway
Organism: Bacillus zhangzhouensis (Prokaryotes > Bacteria > Bacilli > Bacillus)
Derived from the reference map by orthology, which does not show that the pathway is active here.
Only part of this genome's gene assignments is listed here.

Reaction sequence 1 (genes listed for only part of it):
1. Pyruvate => (R)-2-Methylmalate. Reaction R07399.
2. (R)-2-Methylmalate <=> 2-Methylmaleate. (R)-2-Methylmalate <=> 2-Methylmaleate + H2O (R03896, EC 4.2.1.35). Catalysed by 3-isopropylmalate/(R)-2-methylmalate dehydratase large subunit: leuC (NF868_11155); 3-isopropylmalate/(R)-2-methylmalate dehydratase small subunit: leuD (NF868_11150).
3. 2-Methylmaleate <=> D-erythro-3-Methylmalate. 2-Methylmaleate + H2O <=> D-erythro-3-Methylmalate (R03898, EC 4.2.1.35). Catalysed by 3-isopropylmalate/(R)-2-methylmalate dehydratase large subunit: leuC; 3-isopropylmalate/(R)-2-methylmalate dehydratase small subunit: leuD.
4. D-erythro-3-Methylmalate <=> 2-Oxobutanoate. 2-Oxobutanoate + CO2 + NADH + H+ <=> D-erythro-3-Methylmalate + NAD+ (R00994, EC 1.1.1.85). Catalysed by 3-isopropylmalate dehydrogenase: leuB (NF868_11160).

Further reactions:
  Pyruvate => (S)-2-Acetolactate. (S)-2-Acetolactate + CO2 <=> 2 Pyruvate (R00226, EC 2.2.1.6). Catalysed by acetolactate synthase I/II/III large subunit: ilvB (NF868_11180), alsS (NF868_15235); acetolactate synthase I/III small subunit: ilvN (NF868_11175).
  (S)-2-Acetolactate => (R)-Acetoin. (S)-2-Acetolactate <=> (R)-Acetoin + CO2 (R02948, EC 4.1.1.5). Catalysed by acetolactate decarboxylase: budA (NF868_15240).
  Itaconate <=> Itaconyl-CoA. ATP + Itaconate + CoA <=> ADP + Orthophosphate + Itaconyl-CoA (R02404, EC 6.2.1.5). Catalysed by succinyl-CoA synthetase alpha subunit: sucD (NF868_07065); succinyl-CoA synthetase beta subunit: sucC (NF868_07060).

The pathway described above: C5-Branched dibasic acid metabolism - Bacillus zhangzhouensis
KEGG pathway bzh00660
Class: Metabolism > Carbohydrate metabolism
